# DNA replication - Danio aesculapii (panther danio)
KEGG pathway daes03030
Organism: Danio aesculapii (panther danio) (Eukaryotes > Animals > Fishes > Cypriniformes)
The steps and any description are KEGG's general ones. This genome's genes are matched to them by orthology.
Only part of this genome's gene assignments is listed here.
Class: Genetic Information Processing > Replication and repair

A complex network of interacting proteins and enzymes is required for DNA replication. Generally, DNA replication follows a multistep enzymatic pathway. At the DNA replication fork, a DNA helicase (DnaB or MCM complex) precedes the DNA synthetic machinery and unwinds the duplex parental DNA in cooperation with the SSB or RPA. On the leading strand, replication occurs continuously in a 5 to 3 direction, whereas on the lagging strand, DNA replication occurs discontinuously by synthesis and joining of short Okazaki fragments. In prokaryotes, the leading strand replication apparatus consists of a DNA polymerase (pol III core), a sliding clamp (beta), and a clamp loader (gamma delta complex). The DNA primase (DnaG) is needed to form RNA primers. Normally, during replication of the lagging-strand DNA template, an RNA primer is removed either by an RNase H or by the 5 to 3 exonuclease activity of DNA pol I, and the DNA ligase joins the Okazaki fragments. In eukaryotes, three DNA polymerases (alpha, delta, and epsilon) have been identified. DNA primase forms a permanent complex with DNA polymerase alpha. PCNA and RFC function as a clamp and a clamp loader. FEN 1 and RNase H1 remove the RNA from the Okazaki fragments and DNA ligase I joins the DNA.

Genes:
mcm5 (130221137): DNA replication licensing factor MCM5 [K02209; EC 5.6.2.3]
mcm7 (130241172): DNA replication licensing factor MCM7 [K02210; EC 5.6.2.3]
mcm4 (130218592): DNA replication licensing factor MCM4 [K02212; EC 5.6.2.3]
pola2 (130233695): DNA polymerase alpha subunit B [K02321]
pole (130228902): DNA polymerase epsilon subunit 1 [K02324; EC 2.7.7.7]
pole3 (130229300): DNA polymerase epsilon subunit 3 [K02326; EC 2.7.7.7]
pold1 (130220955): DNA polymerase delta subunit 1 [K02327; EC 2.7.7.7]
pold2 (130233201): DNA polymerase delta subunit 2 [K02328]
mcm2 (130216075): DNA replication licensing factor MCM2 [K02540; EC 5.6.2.3]
mcm3 (130213550): DNA replication licensing factor MCM3 [K02541; EC 5.6.2.3]
mcm3l (130247494): DNA replication licensing factor MCM3 [K02541; EC 5.6.2.3]
mcm6 (130230564): DNA replication licensing factor MCM6 [K02542; EC 5.6.2.3]
mcm6l (130237299): DNA replication licensing factor MCM6 [K02542; EC 5.6.2.3]
prim1 (130217017): DNA primase small subunit [K02684; EC 2.7.7.102]
rnaseh1 (130247868): ribonuclease HI [K03469; EC 3.1.26.4]
pold3 (130214780): DNA polymerase delta subunit 3 [K03504]
pold4 (130227686): DNA polymerase delta subunit 4 [K03505]
pole4 (130237777): DNA polymerase epsilon subunit 4 [K03506; EC 2.7.7.7]
fen1 (130218247): flap endonuclease-1 [K04799; EC 3.1.-.-]
zgc:110269 (130242316): flap endonuclease-1 [K04799; EC 3.1.-.-]
pcna (130236515): proliferating cell nuclear antigen [K04802]
rpa1 (130242116): replication factor A1 [K07466]
rpa3 (130246944): replication factor A3 [K10740]
dna2 (130239646): DNA replication ATP-dependent helicase/nuclease Dna2 [K10742; EC 5.6.2.3, 3.1.-.-]
rnaseh2a (130234857): ribonuclease H2 subunit A [K10743; EC 3.1.26.4]
rnaseh2b (130234670): ribonuclease H2 subunit B [K10744]
rnaseh2c (130241100): ribonuclease H2 subunit C [K10745]
lig1 (130247243): DNA ligase 1 [K10747; EC 6.5.1.1, 6.5.1.6, 6.5.1.7]
rfc1 (130230748): replication factor C subunit 1 [K10754]
rfc2 (130214982): replication factor C subunit 2/4 [K10755]
rfc4 (130237668): replication factor C subunit 2/4 [K10755]
rfc5 (130228896): replication factor C subunit 3/5 [K10756]
rfc3 (130236322): replication factor C subunit 3/5 [K10756]
